Organism: Syntrophotalea acetylenica. Proteins placed by automatic annotation (unreviewed entries).

Sub-pathway: L-leucine from 3-methyl-2-oxobutanoate
Step 1 of 4: 2-isopropylmalate synthase (EC 2.3.3.13). Genes: leuA (A7E75_14250, A0A1L3GK45)
  3-methyl-2-oxobutanoate + acetyl-CoA + H2O = (2S)-2-isopropylmalate + CoA + H(+) [RHEA:21524]
Step 3 of 4: 3-isopropylmalate dehydrogenase (EC 1.1.1.85). Genes: leuB (A7E75_14235, A0A1L3GJH4)
  (2R,3S)-3-isopropylmalate + NAD(+) = 4-methyl-2-oxopentanoate + CO2 + NADH [RHEA:32271]
Step 4 of 4: branched-chain-amino-acid transaminase (EC 2.6.1.42). Genes: A7E75_08465 (A0A1L3GGF8)
  L-leucine + 2-oxoglutarate = 4-methyl-2-oxopentanoate + L-glutamate [RHEA:18321]
  L-valine + 2-oxoglutarate = 3-methyl-2-oxobutanoate + L-glutamate [RHEA:24813]
  L-isoleucine + 2-oxoglutarate = (S)-3-methyl-2-oxopentanoate + L-glutamate [RHEA:24801]

Pathway: L-leucine biosynthesis (amino-acid biosynthesis) in Syntrophotalea acetylenica.
